EMBL GEMs Kushneria aurantia DSM 21353: Glycerophospholipid metabolism (part 2 of 2)
Organism: Kushneria aurantia DSM 21353
171 reactions and 22 genes.
The model file names no subsystems; reactions are grouped by the subsystem or pathway that their identifiers have in BiGG, VMH, KEGG or MetaCyc, so a group may be only a fragment of its pathway.

reaction | equation | compartment | EC | gene rule | PMID
DAGK181: Diacylglycerol kinase (n-C18:1) | 1,2-Diacyl-sn-glycerol (dioctadec-11-enoyl, n-C18:1) + ATP -> ADP + H+ + 1,2-dioctadec-11-enoyl-sn-glycerol 3-phosphate | cytosol | - | WP_019951220.1 | -
G3PD1: Glycerol-3-phosphate dehydrogenase (NAD) | Glycerol 3-phosphate + NAD+ <-> Dihydroxyacetone phosphate + H+ + NADH | cytosol | 1.1.1.94 | WP_019950980.1 | -
G3PD4: Glycerol 3 phosphate dehydrogenase  menaquinone 7 | Glycerol 3-phosphate + Menaquinone 7 -> Dihydroxyacetone phosphate + Menaquinol 7 | cytosol | - | WP_019950980.1 | -
GPDDA2: Glycerophosphodiester phosphodiesterase (Glycerophosphoethanolamine) | Sn-Glycero-3-phosphoethanolamine + H2O -> Ethanolamine + Glycerol 3-phosphate + H+ | cytosol | 3.1.4.46 | WP_019951829.1 | -
GPDDA3: Glycerophosphodiester phosphodiesterase (Glycerophosphoserine) | Glycerophosphoserine + H2O -> Glycerol 3-phosphate + H+ + L-Serine | cytosol | 3.1.4.46 | WP_019951829.1 | -
GPDDA4: Glycerophosphodiester phosphodiesterase (Glycerophosphoglycerol) | Glycerophosphoglycerol + H2O -> Glycerol + Glycerol 3-phosphate + H+ | cytosol | 3.1.4.46 | WP_019951829.1 | -
GPDDA5: Glycerophosphodiester phosphodiesterase (Glycerophosphoinositol) | Sn-Glycero-3-phospho-1-inositol + H2O -> Glycerol 3-phosphate + H+ + Myo-Inositol | cytosol | 3.1.4.44 | WP_019951829.1 | -
GPDDA5pp: Glycerophosphodiester phosphodiesterase (Glycerophosphoinositol) | Sn-Glycero-3-phospho-1-inositol + H2O -> Glycerol 3-phosphate + H+ + Myo-Inositol | periplasm | 3.1.4.44 | - | -
PGPP120pp: Phosphatidylglycerol phosphate phosphatase (periplasm, n-C14:0) | H2O + Phosphatidylglycerophosphate (didodecanoyl, n-C12:0) -> Phosphatidylglycerol (didodecanoyl, n-C12:0) + Phosphate | periplasm | 3.1.3.27 | WP_019951951.1 | -
CLPNS120pp: Cardiolipin synthase (periplasmic, n-C12:0) | 2 Phosphatidylglycerol (didodecanoyl, n-C12:0) <-> Cardiolipin (tetradodecanoyl, n-C12:0) + Glycerol | periplasm | - | WP_019950303.1 or WP_019951715.1 or WP_083920820.1 | -
CLPNH120pp: Cardiolipin hydrolase (periplasm, n-C12:0) | Cardiolipin (tetradodecanoyl, n-C12:0) + H2O -> H+ + 1,2-didodecanoyl-sn-glycerol 3-phosphate + Phosphatidylglycerol (didodecanoyl, n-C12:0) | periplasm | - | - | -
PLIPA2A120pp: Phospholipase A2 (phosphatidate, n-C12:0) (periplasm) | H2O + 1,2-didodecanoyl-sn-glycerol 3-phosphate -> 1-dodecanoyl-sn-glycerol 3-phosphate + Dodecanoate (n-C12:0) + H+ | periplasm | 3.1.1.4 | WP_019952510.1 | -
LPLIPAL1A120pp: Lysophospholipase L1 (2-acylglycerophosphotidate, n-C12:0) (periplasm) | 1-dodecanoyl-sn-glycerol 3-phosphate + H2O -> Dodecanoate (n-C12:0) + Glycerol 3-phosphate + H+ | periplasm | 3.1.1.5 | WP_019951326.1 | -
PLIPA1G120pp: Phospholipase A1 (phosphatidylglycerol, n-C12:0) (periplasm) | H2O + Phosphatidylglycerol (didodecanoyl, n-C12:0) -> 2-Acyl-sn-glycero-3-phosphoglycerol (n-C12:0) + Dodecanoate (n-C12:0) + H+ | periplasm | - | WP_019952510.1 | -
PLIPA2G120pp: Phospholipase A2 (phosphatidylglycerol, n-C12:0) (periplasm) | H2O + Phosphatidylglycerol (didodecanoyl, n-C12:0) -> 1-Acyl-sn-glycero-3-phosphoglycerol (n-C12:0) + Dodecanoate (n-C12:0) + H+ | periplasm | - | WP_019952510.1 | -
LPLIPAL1G120pp: Lysophospholipase L1 (2-acylglycerophosphoglycerol, n-C12:0) (periplasm) | 1-Acyl-sn-glycero-3-phosphoglycerol (n-C12:0) + H2O -> Dodecanoate (n-C12:0) + Glycerophosphoglycerol + H+ | periplasm | - | WP_019951326.1 | -
CLPNS160pp: Cardiolipin synthase (periplasmic, n-C16:0) | 2 Phosphatidylglycerol (dihexadecanoyl, n-C16:0) <-> Cardiolipin (tetrahexadecanoyl, n-C16:0) + Glycerol | periplasm | - | WP_019950303.1 or WP_019951715.1 or WP_083920820.1 | -
CLPNH160pp: Cardiolipin hydrolase (periplasm, n-C16:0) | Cardiolipin (tetrahexadecanoyl, n-C16:0) + H2O -> H+ + 1,2-dihexadecanoyl-sn-glycerol 3-phosphate + Phosphatidylglycerol (dihexadecanoyl, n-C16:0) | periplasm | - | - | -
PLIPA2A160pp: Phospholipase A2 (phosphatidate, n-C16:0) (periplasm) | H2O + 1,2-dihexadecanoyl-sn-glycerol 3-phosphate -> 1-hexadecanoyl-sn-glycerol 3-phosphate + H+ + Hexadecanoate (n-C16:0) | periplasm | 3.1.1.4 | WP_019952510.1 | -
LPLIPAL1A160pp: Lysophospholipase L1 (2-acylglycerophosphotidate, n-C16:0) (periplasm) | 1-hexadecanoyl-sn-glycerol 3-phosphate + H2O -> Glycerol 3-phosphate + H+ + Hexadecanoate (n-C16:0) | periplasm | 3.1.1.5 | WP_019951326.1 | -
PLIPA1G160pp: Phospholipase A1 (phosphatidylglycerol, n-C16:0) (periplasm) | H2O + Phosphatidylglycerol (dihexadecanoyl, n-C16:0) -> 2-Acyl-sn-glycero-3-phosphoglycerol (n-C16:0) + H+ + Hexadecanoate (n-C16:0) | periplasm | - | WP_019952510.1 | -
PLIPA2G160pp: Phospholipase A2 (phosphatidylglycerol, n-C16:0) (periplasm) | H2O + Phosphatidylglycerol (dihexadecanoyl, n-C16:0) -> 1-Acyl-sn-glycero-3-phosphoglycerol (n-C16:0) + H+ + Hexadecanoate (n-C16:0) | periplasm | - | WP_019952510.1 | -
LPLIPAL1G160pp: Lysophospholipase L1 (2-acylglycerophosphoglycerol, n-C16:0) (periplasm) | 1-Acyl-sn-glycero-3-phosphoglycerol (n-C16:0) + H2O -> Glycerophosphoglycerol + H+ + Hexadecanoate (n-C16:0) | periplasm | - | WP_019951326.1 | -
CLPNS161pp: Cardiolipin synthase (periplasmic, n-C16:1) | 2 Phosphatidylglycerol (dihexadec-9-enoyl, n-C16:1) <-> Cardiolipin (tetrahexadec-9-enoyl, n-C16:1) + Glycerol | periplasm | - | WP_019950303.1 or WP_019951715.1 or WP_083920820.1 | -
CLPNH161pp: Cardiolipin hydrolase (periplasm, n-C16:1) | Cardiolipin (tetrahexadec-9-enoyl, n-C16:1) + H2O -> H+ + 1,2-dihexadec-9-enoyl-sn-glycerol 3-phosphate + Phosphatidylglycerol (dihexadec-9-enoyl, n-C16:1) | periplasm | - | - | -
PLIPA2A161pp: Phospholipase A2 (phosphatidate, n-C16:1) (periplasm) | H2O + 1,2-dihexadec-9-enoyl-sn-glycerol 3-phosphate -> 1-hexadec-9-enoyl-sn-glycerol 3-phosphate + H+ + Hexadecenoate (n-C16:1) | periplasm | - | WP_019952510.1 | -
LPLIPAL1A161pp: Lysophospholipase L1 (2-acylglycerophosphotidate, n-C16:1) (periplasm) | 1-hexadec-9-enoyl-sn-glycerol 3-phosphate + H2O -> Glycerol 3-phosphate + H+ + Hexadecenoate (n-C16:1) | periplasm | - | WP_019951326.1 | -
PLIPA1G161pp: Phospholipase A1 (phosphatidylglycerol, n-C16:1) (periplasm) | H2O + Phosphatidylglycerol (dihexadec-9-enoyl, n-C16:1) -> 2-Acyl-sn-glycero-3-phosphoglycerol (n-C16:1) + H+ + Hexadecenoate (n-C16:1) | periplasm | - | WP_019952510.1 | -
PLIPA2G161pp: Phospholipase A2 (phosphatidylglycerol, n-C16:1) (periplasm) | H2O + Phosphatidylglycerol (dihexadec-9-enoyl, n-C16:1) -> 1-Acyl-sn-glycero-3-phosphoglycerol (n-C16:1) + H+ + Hexadecenoate (n-C16:1) | periplasm | - | WP_019952510.1 | -
LPLIPAL1G161pp: Lysophospholipase L1 (2-acylglycerophosphoglycerol, n-C16:1) (periplasm) | 1-Acyl-sn-glycero-3-phosphoglycerol (n-C16:1) + H2O -> Glycerophosphoglycerol + H+ + Hexadecenoate (n-C16:1) | periplasm | - | WP_019951326.1 | -
CLPNS180pp: Cardiolipin synthase (periplasmic, n-C18:0) | 2 Phosphatidylglycerol (dioctadecanoyl, n-C18:0) <-> Cardiolipin (tetraoctadecanoyl, n-C18:0) + Glycerol | periplasm | - | WP_019950303.1 or WP_019951715.1 or WP_083920820.1 | -
CLPNH180pp: Cardiolipin hydrolase (periplasm, n-C18:0) | Cardiolipin (tetraoctadecanoyl, n-C18:0) + H2O -> H+ + 1,2-dioctadecanoyl-sn-glycerol 3-phosphate + Phosphatidylglycerol (dioctadecanoyl, n-C18:0) | periplasm | - | - | -
PLIPA2A180pp: Phospholipase A2 (phosphatidate, n-C18:0) (periplasm) | H2O + 1,2-dioctadecanoyl-sn-glycerol 3-phosphate -> 1-octadecanoyl-sn-glycerol 3-phosphate + H+ + Octadecanoate (n-C18:0) | periplasm | 3.1.1.4 | WP_019952510.1 | -
LPLIPAL1A180pp: Lysophospholipase L1 (2-acylglycerophosphotidate, n-C18:0) (periplasm) | 1-octadecanoyl-sn-glycerol 3-phosphate + H2O -> Glycerol 3-phosphate + H+ + Octadecanoate (n-C18:0) | periplasm | 3.1.1.5 | WP_019951326.1 | -
PLIPA1G180pp: Phospholipase A1 (phosphatidylglycerol, n-C18:0) (periplasm) | H2O + Phosphatidylglycerol (dioctadecanoyl, n-C18:0) -> 2-Acyl-sn-glycero-3-phosphoglycerol (n-C18:0) + H+ + Octadecanoate (n-C18:0) | periplasm | - | WP_019952510.1 | -
PLIPA2G180pp: Phospholipase A2 (phosphatidylglycerol, n-C18:0) (periplasm) | H2O + Phosphatidylglycerol (dioctadecanoyl, n-C18:0) -> 1-Acyl-sn-glycero-3-phosphoglycerol (n-C18:0) + H+ + Octadecanoate (n-C18:0) | periplasm | - | WP_019952510.1 | -
LPLIPAL1G180pp: Lysophospholipase L1 (2-acylglycerophosphoglycerol, n-C18:0) (periplasm) | 1-Acyl-sn-glycero-3-phosphoglycerol (n-C18:0) + H2O -> Glycerophosphoglycerol + H+ + Octadecanoate (n-C18:0) | periplasm | - | WP_019951326.1 | -
CLPNS181pp: Cardiolipin synthase (periplasmic, n-C18:1) | 2 Phosphatidylglycerol (dioctadec-11-enoyl, n-C18:1) <-> Cardiolipin (tetraoctadec-11-enoyl, n-C18:1) + Glycerol | periplasm | - | WP_019950303.1 or WP_019951715.1 or WP_083920820.1 | -
CLPNH181pp: Cardiolipin hydrolase (periplasm, n-C18:1) | Cardiolipin (tetraoctadec-11-enoyl, n-C18:1) + H2O -> H+ + 1,2-dioctadec-11-enoyl-sn-glycerol 3-phosphate + Phosphatidylglycerol (dioctadec-11-enoyl, n-C18:1) | periplasm | - | - | -
PLIPA2A181pp: Phospholipase A2 (phosphatidate, n-C18:1) (periplasm) | H2O + 1,2-dioctadec-11-enoyl-sn-glycerol 3-phosphate -> 1-octadec-11-enoyl-sn-glycerol 3-phosphate + H+ + Octadecenoate (n-C18:1) | periplasm | - | WP_019952510.1 | -
LPLIPAL1A181pp: Lysophospholipase L1 (2-acylglycerophosphotidate, n-C18:1) (periplasm) | 1-octadec-11-enoyl-sn-glycerol 3-phosphate + H2O -> Glycerol 3-phosphate + H+ + Octadecenoate (n-C18:1) | periplasm | - | WP_019951326.1 | -
PLIPA1G181pp: Phospholipase A1 (phosphatidylglycerol, n-C18:1) (periplasm) | H2O + Phosphatidylglycerol (dioctadec-11-enoyl, n-C18:1) -> 2-Acyl-sn-glycero-3-phosphoglycerol (n-C18:1) + H+ + Octadecenoate (n-C18:1) | periplasm | - | WP_019952510.1 | -
PLIPA2G181pp: Phospholipase A2 (phosphatidylglycerol, n-C18:1) (periplasm) | H2O + Phosphatidylglycerol (dioctadec-11-enoyl, n-C18:1) -> 1-Acyl-sn-glycero-3-phosphoglycerol (n-C18:1) + H+ + Octadecenoate (n-C18:1) | periplasm | - | WP_019952510.1 | -
LPLIPAL1G181pp: Lysophospholipase L1 (2-acylglycerophosphoglycerol, n-C18:1) (periplasm) | 1-Acyl-sn-glycero-3-phosphoglycerol (n-C18:1) + H2O -> Glycerophosphoglycerol + H+ + Octadecenoate (n-C18:1) | periplasm | - | WP_019951326.1 | -
PGPP140pp: Phosphatidylglycerol phosphate phosphatase (periplasm, n-C14:0) | H2O + Phosphatidylglycerophosphate (ditetradecanoyl, n-C14:0) -> Phosphatidylglycerol (ditetradecanoyl, n-C14:0) + Phosphate | periplasm | - | - | -
PLIPA1G140pp: Phospholipase A1 (phosphatidylglycerol, n-C14:0) (periplasm) | H2O + Phosphatidylglycerol (ditetradecanoyl, n-C14:0) -> 2-Acyl-sn-glycero-3-phosphoglycerol (n-C14:0) + H+ + Tetradecanoate (n-C14:0) | periplasm | - | WP_019952510.1 | -
PLIPA2G140pp: Phospholipase A2 (phosphatidylglycerol, n-C14:0) (periplasm) | H2O + Phosphatidylglycerol (ditetradecanoyl, n-C14:0) -> 1-Acyl-sn-glycero-3-phosphoglycerol (n-C14:0) + H+ + Tetradecanoate (n-C14:0) | periplasm | - | WP_019952510.1 | -
LPLIPAL1G140pp: Lysophospholipase L1 (2-acylglycerophosphoglycerol, n-C14:0) (periplasm) | 1-Acyl-sn-glycero-3-phosphoglycerol (n-C14:0) + H2O -> Glycerophosphoglycerol + H+ + Tetradecanoate (n-C14:0) | periplasm | - | WP_019951326.1 | -
PGPP141pp: Phosphatidylglycerol phosphate phosphatase (periplasm, n-C14:1) | H2O + Phosphatidylglycerophosphate (ditetradec-7-enoyl, n-C14:1) -> Phosphatidylglycerol (ditetradec-7-enoyl, n-C14:1) + Phosphate | periplasm | - | - | -
PLIPA1G141pp: Phospholipase A1 (phosphatidylglycerol, n-C14:1) (periplasm) | H2O + Phosphatidylglycerol (ditetradec-7-enoyl, n-C14:1) -> 2-Acyl-sn-glycero-3-phosphoglycerol (n-C14:1) + H+ + Tetradecenoate (n-C14:1) | periplasm | - | WP_019952510.1 | -
PLIPA2G141pp: Phospholipase A2 (phosphatidylglycerol, n-C14:1) (periplasm) | H2O + Phosphatidylglycerol (ditetradec-7-enoyl, n-C14:1) -> 1-Acyl-sn-glycero-3-phosphoglycerol (n-C14:1) + H+ + Tetradecenoate (n-C14:1) | periplasm | - | WP_019952510.1 | -
LPLIPAL1G141pp: Lysophospholipase L1 (2-acylglycerophosphoglycerol, n-C14:1) (periplasm) | 1-Acyl-sn-glycero-3-phosphoglycerol (n-C14:1) + H2O -> Glycerophosphoglycerol + H+ + Tetradecenoate (n-C14:1) | periplasm | - | WP_019951326.1 | -
PGPP160pp: Phosphatidylglycerol phosphate phosphatase (periplasm, n-C16:0) | H2O + Phosphatidylglycerophosphate (dihexadecanoyl, n-C16:0) -> Phosphatidylglycerol (dihexadecanoyl, n-C16:0) + Phosphate | periplasm | 3.1.3.27 | WP_019951951.1 | -
PGPP161pp: Phosphatidylglycerol phosphate phosphatase (periplasm, n-C16:1) | H2O + Phosphatidylglycerophosphate (dihexadec-9-enoyl, n-C16:1) -> Phosphatidylglycerol (dihexadec-9-enoyl, n-C16:1) + Phosphate | periplasm | 3.1.3.27 | WP_019951951.1 | -
PGPP180pp: Phosphatidylglycerol phosphate phosphatase (periplasm, n-C18:0) | H2O + Phosphatidylglycerophosphate (dioctadecanoyl, n-C18:0) -> Phosphatidylglycerol (dioctadecanoyl, n-C18:0) + Phosphate | periplasm | 3.1.3.27 | WP_019951951.1 | -
PGPP181pp: Phosphatidylglycerol phosphate phosphatase (periplasm, n-C18:1) | H2O + Phosphatidylglycerophosphate (dioctadec-11-enoyl, n-C18:1) -> Phosphatidylglycerol (dioctadec-11-enoyl, n-C18:1) + Phosphate | periplasm | 3.1.3.27 | WP_019951951.1 | -
PLIPA1E120pp: Phospholipase A1 (phosphatidylethanolamine, n-C12:0) (periplasm) | H2O + Phosphatidylethanolamine (didodecanoyl, n-C12:0) -> 2-Acyl-sn-glycero-3-phosphoethanolamine (n-C12:0) + Dodecanoate (n-C12:0) + H+ | periplasm | - | WP_019952510.1 | -
PLIPA1E140pp: Phospholipase A1 (phosphatidylethanolamine, n-C14:0) (periplasm) | H2O + Phosphatidylethanolamine (ditetradecanoyl, n-C14:0) -> 2-Acyl-sn-glycero-3-phosphoethanolamine (n-C14:0) + H+ + Tetradecanoate (n-C14:0) | periplasm | - | WP_019952510.1 | -
PLIPA1E141pp: Phospholipase A1 (phosphatidylethanolamine, n-C14:1) (periplasm) | H2O + Phosphatidylethanolamine (ditetradec-7-enoyl, n-C14:1) -> 2-Acyl-sn-glycero-3-phosphoethanolamine (n-C14:1) + H+ + Tetradecenoate (n-C14:1) | periplasm | - | WP_019952510.1 | -
PLIPA1E160pp: Phospholipase A1 (phosphatidylethanolamine, n-C16:0) (periplasm) | H2O + Phosphatidylethanolamine (dihexadecanoyl, n-C16:0) -> 2-Acyl-sn-glycero-3-phosphoethanolamine (n-C16:0) + H+ + Hexadecanoate (n-C16:0) | periplasm | 3.1.1.32 | WP_019952510.1 | -
PLIPA1E161pp: Phospholipase A1 (phosphatidylethanolamine, n-C16:1) (periplasm) | H2O + Phosphatidylethanolamine (dihexadec-9enoyl, n-C16:1) -> 2-Acyl-sn-glycero-3-phosphoethanolamine (n-C16:1) + H+ + Hexadecenoate (n-C16:1) | periplasm | - | WP_019952510.1 | -
PLIPA1E180pp: Phospholipase A1 (phosphatidylethanolamine, n-C18:0) (periplasm) | H2O + Phosphatidylethanolamine (dioctadecanoyl, n-C18:0) -> 2-Acyl-sn-glycero-3-phosphoethanolamine (n-C18:0) + H+ + Octadecanoate (n-C18:0) | periplasm | 3.1.1.32 | WP_019952510.1 | -
PLIPA1E181pp: Phospholipase A1 (phosphatidylethanolamine, n-C18:1) (periplasm) | H2O + Phosphatidylethanolamine (dioctadec-11-enoyl, n-C18:1) -> 2-Acyl-sn-glycero-3-phosphoethanolamine (n-C18:1) + H+ + Octadecenoate (n-C18:1) | periplasm | - | WP_019952510.1 | -
PLIPA2A140pp: Phospholipase A2 (phosphatidate, n-C14:0) (periplasm) | H2O + 1,2-ditetradecanoyl-sn-glycerol 3-phosphate -> 1-tetradecanoyl-sn-glycerol 3-phosphate + H+ + Tetradecanoate (n-C14:0) | periplasm | 3.1.1.4 | WP_019952510.1 | -
LPLIPAL1A140pp: Lysophospholipase L1 (2-acylglycerophosphotidate, n-C14:0) (periplasm) | 1-tetradecanoyl-sn-glycerol 3-phosphate + H2O -> Glycerol 3-phosphate + H+ + Tetradecanoate (n-C14:0) | periplasm | 3.1.1.5 | WP_019951326.1 | -
PLIPA2A141pp: Phospholipase A2 (phosphatidate, n-C14:1) (periplasm) | H2O + 1,2-ditetradec-7-enoyl-sn-glycerol 3-phosphate -> 1-tetradec-7-enoyl-sn-glycerol 3-phosphate + H+ + Tetradecenoate (n-C14:1) | periplasm | 3.1.1.4 | WP_019952510.1 | -
LPLIPAL1A141pp: Lysophospholipase L1 (2-acylglycerophosphotidate, n-C14:1) (periplasm) | 1-tetradec-7-enoyl-sn-glycerol 3-phosphate + H2O -> Glycerol 3-phosphate + H+ + Tetradecenoate (n-C14:1) | periplasm | 3.1.1.5 | WP_019951326.1 | -
PLIPA2E120pp: Phospholipase A2 (phosphatidylethanolamine, n-C12:0) (periplasm) | H2O + Phosphatidylethanolamine (didodecanoyl, n-C12:0) -> 1-Acyl-sn-glycero-3-phosphoethanolamine (n-C12:0) + Dodecanoate (n-C12:0) + H+ | periplasm | - | WP_019952510.1 | -
LPLIPAL1E120pp: Lysophospholipase L1 (2-acylglycerophosphoethanolamine, n-C12:0) (periplasm) | 1-Acyl-sn-glycero-3-phosphoethanolamine (n-C12:0) + H2O -> Dodecanoate (n-C12:0) + Sn-Glycero-3-phosphoethanolamine + H+ | periplasm | - | WP_019951326.1 | -
PLIPA2E140pp: Phospholipase A2 (phosphatidylethanolamine, n-C14:0) (periplasm) | H2O + Phosphatidylethanolamine (ditetradecanoyl, n-C14:0) -> 1-Acyl-sn-glycero-3-phosphoethanolamine (n-C14:0) + H+ + Tetradecanoate (n-C14:0) | periplasm | - | WP_019952510.1 | -
LPLIPAL1E140pp: Lysophospholipase L1 (2-acylglycerophosphoethanolamine, n-C14:0) (periplasm) | 1-Acyl-sn-glycero-3-phosphoethanolamine (n-C14:0) + H2O -> Sn-Glycero-3-phosphoethanolamine + H+ + Tetradecanoate (n-C14:0) | periplasm | - | WP_019951326.1 | -
PLIPA2E141pp: Phospholipase A2 (phosphatidylethanolamine, n-C14:1) (periplasm) | H2O + Phosphatidylethanolamine (ditetradec-7-enoyl, n-C14:1) -> 1-Acyl-sn-glycero-3-phosphoethanolamine (n-C14:1) + H+ + Tetradecenoate (n-C14:1) | periplasm | - | WP_019952510.1 | -
LPLIPAL1E141pp: Lysophospholipase L1 (2-acylglycerophosphoethanolamine, n-C14:1) (periplasm) | 1-Acyl-sn-glycero-3-phosphoethanolamine (n-C14:1) + H2O -> Sn-Glycero-3-phosphoethanolamine + H+ + Tetradecenoate (n-C14:1) | periplasm | - | WP_019951326.1 | -
PLIPA2E160pp: Phospholipase A2 (phosphatidylethanolamine, n-C16:0) (periplasm) | H2O + Phosphatidylethanolamine (dihexadecanoyl, n-C16:0) -> 1-Acyl-sn-glycero-3-phosphoethanolamine (n-C16:0) + H+ + Hexadecanoate (n-C16:0) | periplasm | - | WP_019952510.1 | -
LPLIPAL1E160pp: Lysophospholipase L1 (2-acylglycerophosphoethanolamine, n-C16:0) (periplasm) | 1-Acyl-sn-glycero-3-phosphoethanolamine (n-C16:0) + H2O -> Sn-Glycero-3-phosphoethanolamine + H+ + Hexadecanoate (n-C16:0) | periplasm | - | WP_019951326.1 | -
PLIPA2E161pp: Phospholipase A2 (phosphatidylethanolamine, n-C16:1) (periplasm) | H2O + Phosphatidylethanolamine (dihexadec-9enoyl, n-C16:1) -> 1-Acyl-sn-glycero-3-phosphoethanolamine (n-C16:1) + H+ + Hexadecenoate (n-C16:1) | periplasm | - | WP_019952510.1 | -
LPLIPAL1E161pp: Lysophospholipase L1 (2-acylglycerophosphoethanolamine, n-C16:1) (periplasm) | 1-Acyl-sn-glycero-3-phosphoethanolamine (n-C16:1) + H2O -> Sn-Glycero-3-phosphoethanolamine + H+ + Hexadecenoate (n-C16:1) | periplasm | - | WP_019951326.1 | -
PLIPA2E180pp: Phospholipase A2 (phosphatidylethanolamine, n-C18:0) (periplasm) | H2O + Phosphatidylethanolamine (dioctadecanoyl, n-C18:0) -> 1-Acyl-sn-glycero-3-phosphoethanolamine (n-C18:0) + H+ + Octadecanoate (n-C18:0) | periplasm | - | WP_019952510.1 | -
LPLIPAL1E180pp: Lysophospholipase L1 (2-acylglycerophosphoethanolamine, n-C18:0) (periplasm) | 1-Acyl-sn-glycero-3-phosphoethanolamine (n-C18:0) + H2O -> Sn-Glycero-3-phosphoethanolamine + H+ + Octadecanoate (n-C18:0) | periplasm | - | WP_019951326.1 | -
PLIPA2E181pp: Phospholipase A2 (phosphatidylethanolamine, n-C18:1) (periplasm) | H2O + Phosphatidylethanolamine (dioctadec-11-enoyl, n-C18:1) -> 1-Acyl-sn-glycero-3-phosphoethanolamine (n-C18:1) + H+ + Octadecenoate (n-C18:1) | periplasm | - | WP_019952510.1 | -
LPLIPAL1E181pp: Lysophospholipase L1 (2-acylglycerophosphoethanolamine, n-C18:1) (periplasm) | 1-Acyl-sn-glycero-3-phosphoethanolamine (n-C18:1) + H2O -> Sn-Glycero-3-phosphoethanolamine + H+ + Octadecenoate (n-C18:1) | periplasm | - | WP_019951326.1 | -